Organism: Anaeromyxobacter diazotrophicus. Proteins placed by automatic annotation (unreviewed entries).

Sub-pathway: L-cysteine from L-serine
Step 2 of 2: cysteine synthase (EC 2.5.1.47). Genes: cysK1 (AMYX_08240, A0A7I9VIB6)
  O-acetyl-L-serine + hydrogen sulfide = L-cysteine + acetate [RHEA:14829]

Pathway: L-cysteine biosynthesis (amino-acid biosynthesis) in Anaeromyxobacter diazotrophicus.
